Organism: Rattus norvegicus (translated from human by orthology)
Evidence: text mining, prediction, high-throughput screens or automatic expansion of pathway diagrams; not curated as such by hand

Text-mined or predicted regulation:
Thra (Thyroid hormone receptor alpha) induces transcription of [this gene product] [ExTRI; PMID 21529443, 2158623]
D3ZGG0 induces transcription of [this gene product] [ExTRI; PMID 2082193]
Nr1h4 represses transcription of [this gene product] [GEREDB; PMID 15899888]
Nr1i3 (Nuclear receptor subfamily 1 group I member 3) induces transcription of [this gene product] [ExTRI, GEREDB; PMID 20185760]
Usf2 induces transcription of [this gene product] [GEREDB; PMID 9268329]
Transcription factors without a cited paper, each regulates transcription of [this gene product]: Nr1h3 [ReMap, DoRothEA confidence D]

Target: Thrsp
Identifier: A6I696